Organism: Saliniradius amylolyticus HMF8227, genome GCF_003143555.1 (Gammaproteobacteria); 13 of 14 orthologous groups of one pathway present.

- GlnS, Glutamyl-tRNA synthetase (COG0008; EC 6.1.1.17): HMF8227_RS01785 (WP_109338550.1, 298 aa), HMF8227_RS05500 (WP_109339221.1, 467 aa), HMF8227_RS06405 (WP_109339383.1, 556 aa)
- HemA, Glutamyl-tRNA reductase (COG0373; EC 1.2.1.70): HMF8227_RS05035 (WP_109339139.1, 420 aa)
- HemL, Glutamate-1-semialdehyde aminotransferase (COG0001; EC 5.4.3.8): HMF8227_RS02435 (WP_109338661.1, 426 aa)
- HemB, Delta-aminolevulinic acid dehydratase (porphobilinogen synthase) (COG0113; EC 4.2.1.24): HMF8227_RS13975 (WP_275425509.1, 331 aa)
- HemC, Porphobilinogen deaminase (COG0181; EC 2.5.1.61): HMF8227_RS14375 (WP_109340844.1, 308 aa)
- HemD, Uroporphyrinogen-III synthase (COG1587; EC 4.2.1.75): HMF8227_RS14370 (WP_109340843.1, 629 aa)
- HemE, Uroporphyrinogen-III decarboxylase (COG0407; EC 4.1.1.37): HMF8227_RS14010 (WP_109340776.1, 356 aa)
- HemF, Coproporphyrinogen III oxidase, oxygen-dependent (COG0408; EC 1.3.3.3): HMF8227_RS00145 (WP_109338249.1, 308 aa)
- HemN, Coproporphyrinogen III oxidase, SAM-dependent (COG0635; EC 1.3.98.3): HMF8227_RS11415 (WP_109340296.1, 381 aa), HMF8227_RS14760 (WP_109340918.1, 452 aa)
- FldA, Protoporphyrinogen IX dehydrogenase (menaquionone) (COG0716; EC 1.3.5.3): HMF8227_RS02545 (WP_109340987.1, 175 aa), HMF8227_RS08255 (WP_109339733.1, 174 aa), HMF8227_RS10745 (WP_109340173.1, 145 aa), HMF8227_RS14910 (WP_109340945.1, 158 aa)
- HemJ, Protoporphyrinogen oxidase HemJ (COG1981; EC 1.3.99.-): HMF8227_RS15105 (WP_204101019.1, 140 aa)
- HemH, Protoheme ferro-lyase (ferrochelatase) (COG0276; EC 4.99.1.1): HMF8227_RS13125 (WP_109340610.1, 365 aa)
- CysG2, Siroheme synthase (precorrin-2 oxidase/ferrochelatase domain) (COG1648; EC 1.3.1.76): HMF8227_RS02780 (WP_109338726.1, 468 aa)
Not found in this genome: HemY (COG1232)

Pathway or system: Heme biosynthesis.
